# O-Antigen nucleotide sugar biosynthesis - Actinomadura welshii
KEGG pathway aws00541
Organism: Actinomadura welshii (Prokaryotes > Bacteria > Actinomycetota > Actinomadura)
Projected from a reference pathway through KEGG orthologs, so not all of it need apply to this organism.
Class: Metabolism > Glycan biosynthesis and metabolism

GDP-D-Rha4N biosynthesis, Fru-6P => GDP-D-Rha4N (module M01006, complete in this genome):
(1) D-Fructose 6-phosphate => D-Mannose 6-phosphate. D-Mannose 6-phosphate <=> D-Fructose 6-phosphate (R00772, EC 5.3.1.8). Catalysed by mannose-1-phosphate guanylyltransferase / mannose-6-phosphate isomerase: ACN3XK_28725.
(2) D-Mannose 6-phosphate <=> D-Mannose 1-phosphate (R01818, EC 5.4.2.8). Catalysed by mannose-1-phosphate guanylyltransferase / phosphomannomutase: ACN3XK_29170, ACN3XK_30135.
(3) D-Mannose 1-phosphate <=> GDP-mannose. GTP + D-Mannose 1-phosphate <=> Diphosphate + GDP-mannose (R00885, EC 2.7.7.13). Catalysed by mannose-1-phosphate guanylyltransferase: ACN3XK_54060, ACN3XK_55460; mannose-1-phosphate guanylyltransferase / mannose-6-phosphate isomerase: ACN3XK_28725; mannose-1-phosphate guanylyltransferase / phosphomannomutase: ACN3XK_29170, ACN3XK_30135.
(4) GDP-mannose => GDP-4-dehydro-6-deoxy-D-mannose. GDP-mannose <=> GDP-4-dehydro-6-deoxy-D-mannose + H2O (R00888, EC 4.2.1.47). Catalysed by GDPmannose 4,6-dehydratase: gmd (ACN3XK_27535), ACN3XK_27935, ACN3XK_74095.
(5) GDP-4-dehydro-6-deoxy-D-mannose => GDP-4-amino-4,6-dideoxy-alpha-D-mannose. GDP-4-amino-4,6-dideoxy-alpha-D-mannose + 2-Oxoglutarate <=> GDP-4-dehydro-6-deoxy-D-mannose + L-Glutamate (R10460, EC 2.6.1.102). Catalysed by perosamine synthetase: ACN3XK_74020.

ADP-LDmanHep biosynthesis, sedoheptulose-7P => ADP-LDmanHep (module M00064, partly present):
(1) Sedoheptulose 7-phosphate <=> D-glycero-beta-D-manno-Heptose 7-phosphate (R05645, EC 5.3.1.28). Catalysed by D-sedoheptulose 7-phosphate isomerase: ACN3XK_29015, ACN3XK_29940, ACN3XK_53155, ACN3XK_53165.
(2) D-glycero-beta-D-manno-Heptose 7-phosphate => D-glycero-beta-D-manno-Heptose 1,7-bisphosphate. ATP + D-glycero-beta-D-manno-Heptose 7-phosphate <=> ADP + D-glycero-beta-D-manno-Heptose 1,7-bisphosphate (R05646, EC 2.7.1.167). Catalysed by D-beta-D-heptose 7-phosphate kinase / D-beta-D-heptose 1-phosphate adenosyltransferase: ACN3XK_29010, rfaE2 (ACN3XK_29935).
(3) D-glycero-beta-D-manno-Heptose 1,7-bisphosphate => D-glycero-beta-D-manno-Heptose 1-phosphate. Reaction R05647. No gene is listed for this step.
(4) D-glycero-beta-D-manno-Heptose 1-phosphate => ADP-D-glycero-beta-D-manno-heptose. ATP + D-glycero-beta-D-manno-Heptose 1-phosphate <=> Diphosphate + ADP-D-glycero-beta-D-manno-heptose (R05644, EC 2.7.7.70). Catalysed by D-beta-D-heptose 7-phosphate kinase / D-beta-D-heptose 1-phosphate adenosyltransferase: ACN3XK_29010, rfaE2.
(5) ADP-D-glycero-beta-D-manno-heptose => ADP-L-glycero-beta-D-manno-heptose. Reaction R05176. No gene is listed for this step.

dTDP-L-Rha biosynthesis, Glc-1P => dTDP-L-Rha (module M00793, partly present):
(1) D-Glucose 1-phosphate => dTDP-glucose. dTTP + D-Glucose 1-phosphate <=> Diphosphate + dTDP-glucose (R02328, EC 2.7.7.24). Catalysed by glucose-1-phosphate thymidylyltransferase: ACN3XK_66250.
(2) dTDP-glucose => dTDP-4-oxo-6-deoxy-D-glucose. dTDP-glucose <=> dTDP-4-oxo-6-deoxy-D-glucose + H2O (R06513, EC 4.2.1.46). Catalysed by dTDP-glucose 4,6-dehydratase: ACN3XK_28995, ACN3XK_29920, rfbB (ACN3XK_66240), rfbB (ACN3XK_69420), ACN3XK_73115.
(3) dTDP-4-oxo-6-deoxy-D-glucose => dTDP-4-dehydro-beta-L-rhamnose. Reaction R06514. No gene is listed for this step.
(4) dTDP-4-dehydro-beta-L-rhamnose => dTDP-L-rhamnose. Reaction R02777. No gene is listed for this step.

Further reactions:
UDP-glucose => UDP-glucuronate. UDP-glucose + H2O + 2 NAD+ <=> UDP-glucuronate + 2 NADH + 2 H+ (R00286, EC 1.1.1.22). Catalysed by UDPglucose 6-dehydrogenase: ACN3XK_03370, ACN3XK_03615, ACN3XK_54320, ACN3XK_55700, ACN3XK_73110.
UDP-N-acetyl-alpha-D-glucosamine => UDP-N-acetyl-2-amino-2-deoxy-D-glucuronate. UDP-N-acetyl-alpha-D-glucosamine + 2 NAD+ + H2O <=> UDP-N-acetyl-2-amino-2-deoxy-D-glucuronate + 2 NADH + 2 H+ (R00421, EC 1.1.1.136). Catalysed by UDP-N-acetyl-D-glucosamine dehydrogenase: ACN3XK_54200, ACN3XK_55580.
UDP-2-acetamido-3-amino-2,3-dideoxy-alpha-D-glucuronate => UDP-2,3-diacetamido-2,3-dideoxy-alpha-D-glucuronate. Acetyl-CoA + UDP-2-acetamido-3-amino-2,3-dideoxy-alpha-D-glucuronate <=> CoA + UDP-2,3-diacetamido-2,3-dideoxy-alpha-D-glucuronate (R10100, EC 2.3.1.201). Catalysed by UDP-2-acetamido-3-amino-2,3-dideoxy-glucuronate N-acetyltransferase: ACN3XK_67575.
Sedoheptulose 7-phosphate <=> D-glycero-alpha-D-manno-Heptose 7-phosphate (R09769, EC 5.3.1.28). Catalysed by D-sedoheptulose 7-phosphate isomerase: ACN3XK_29015, ACN3XK_29940, ACN3XK_53155, ACN3XK_53165.
UDP-N-acetyl-alpha-D-glucosamine <=> UDP-N-acetyl-D-mannosamine (R00420, EC 5.1.3.14). Catalysed by UDP-N-acetylglucosamine 2-epimerase (non-hydrolysing): wecB (ACN3XK_54190), wecB (ACN3XK_55570).
D-Glucose 1-phosphate <=> UDP-glucose. UTP + D-Glucose 1-phosphate <=> Diphosphate + UDP-glucose (R00289, EC 2.7.7.9). Catalysed by UTP--glucose-1-phosphate uridylyltransferase: galU (ACN3XK_53375), galU (ACN3XK_54615).
N-Acetyl-alpha-D-glucosamine 1-phosphate => UDP-N-acetyl-alpha-D-glucosamine. UTP + N-Acetyl-alpha-D-glucosamine 1-phosphate <=> Diphosphate + UDP-N-acetyl-alpha-D-glucosamine (R00416, EC 2.7.7.23). Catalysed by bifunctional UDP-N-acetylglucosamine pyrophosphorylase / glucosamine-1-phosphate N-acetyltransferase: glmU (ACN3XK_11540), glmU (ACN3XK_12595), ACN3XK_49515; UDP-N-acetylglucosamine pyrophosphorylase: ACN3XK_50225.

Modules complete in this genome:
GDP-D-Rha4N biosynthesis, Fru-6P => GDP-D-Rha4N (M01006)
